MapMan bin: Photosynthesis > photophosphorylation > photosystem I > LHC-I complex
Species: Quercus lobata
Database: MapMan bin assignment (PLAZA 5.0)
Identifier: 1.1.4.1
Parent bin: Photosynthesis > photophosphorylation > photosystem I
Child terms with annotated genes: Photosynthesis > photophosphorylation > photosystem I > LHC-I complex > component LHCa1 (1); Photosynthesis > photophosphorylation > photosystem I > LHC-I complex > component LHCa2 (1); Photosynthesis > photophosphorylation > photosystem I > LHC-I complex > component LHCa3 (1); Photosynthesis > photophosphorylation > photosystem I > LHC-I complex > component LHCa4 (1); Photosynthesis > photophosphorylation > photosystem I > LHC-I complex > component LHCa5 (1); Photosynthesis > photophosphorylation > photosystem I > LHC-I complex > component LHCa6 (1)

Photosynthesis > photophosphorylation > photosystem I > LHC-I complex > component LHCa1 (1):
LHCA1

Photosynthesis > photophosphorylation > photosystem I > LHC-I complex > component LHCa2 (1):
QL03p052675

Photosynthesis > photophosphorylation > photosystem I > LHC-I complex > component LHCa3 (1):
- LHCA3 (PSI type III chlorophyll a/b-binding protein)

Photosynthesis > photophosphorylation > photosystem I > LHC-I complex > component LHCa4 (1):
- LHCA4 (light-harvesting chlorophyll-protein complex I subunit A4)

Photosynthesis > photophosphorylation > photosystem I > LHC-I complex > component LHCa5 (1):
LHCA5

Photosynthesis > photophosphorylation > photosystem I > LHC-I complex > component LHCa6 (1):
LHCA6
